Pathway: Ether lipid metabolism - Pelodiscus sinensis (Chinese soft-shelled turtle)
KEGG pathway pss00565
Organism: Pelodiscus sinensis (Chinese soft-shelled turtle) (Eukaryotes > Animals > Reptiles > Testudines)
Genes are placed on KEGG's reference pathway by orthology. The organism may not use every step.
Class: Metabolism > Lipid metabolism

Sulfoglycolipids biosynthesis, ceramide/1-alkyl-2-acylglycerol => sulfatide/seminolipid (module M00067, complete in this genome):
1) N-Acylsphingosine => Galactosylceramide. UDP-alpha-D-galactose + N-Acylsphingosine <=> UDP + Galactosylceramide (R01500, EC 2.4.1.47). Catalysed by ceramide galactosyltransferase: UGT8 (102457655), 102462979.
2) Galactosylceramide => Sulfatide. 3'-Phosphoadenylyl sulfate + Galactosylceramide <=> Adenosine 3',5'-bisphosphate + Sulfatide (R04017, EC 2.8.2.11). Catalysed by galactosylceramide sulfotransferase: GAL3ST1 (102464092).
3) New starting compound: 1-Alkyl-2-acylglycerol => Galactosyl-1-alkyl-2-acylglycerol. 1-Alkyl-2-acylglycerol + UDP-alpha-D-galactose <=> Galactosyl-1-alkyl-2-acylglycerol + UDP (R10804, EC 2.4.1.47). Catalysed by ceramide galactosyltransferase: UGT8, 102462979.
4) Galactosyl-1-alkyl-2-acylglycerol => Seminolipid. 3'-Phosphoadenylyl sulfate + Galactosyl-1-alkyl-2-acylglycerol <=> Adenosine 3',5'-bisphosphate + Seminolipid (R10805, EC 2.8.2.11). Catalysed by galactosylceramide sulfotransferase: GAL3ST1.

Further reactions:
- 1-(1-Alkenyl)-sn-glycero-3-phosphoethanolamine => O-1-Alk-1-enyl-2-acyl-sn-glycero-3-phosphoethanolamine. Acyl-CoA + 1-(1-Alkenyl)-sn-glycero-3-phosphoethanolamine <=> CoA + O-1-Alk-1-enyl-2-acyl-sn-glycero-3-phosphoethanolamine (R04413, EC 2.3.1.121). Catalysed by lysophospholipid acyltransferase: LPCAT4 (102458699).
- O-1-Alk-1-enyl-2-acyl-sn-glycero-3-phosphoethanolamine => 1-(1-Alkenyl)-sn-glycero-3-phosphoethanolamine. O-1-Alk-1-enyl-2-acyl-sn-glycero-3-phosphoethanolamine + H2O <=> 1-(1-Alkenyl)-sn-glycero-3-phosphoethanolamine + Carboxylate (R07379, EC 3.1.1.4). Catalysed by secretory phospholipase A2: 102450450, PLA2G5 (102447532), PLA2G10 (102460062), PLA2G1B (102461740), PLA2G2F (102445188), PLA2G12B (102450810), 102447780; phospholipase B1, membrane-associated: PLB1 (102463957); cytosolic phospholipase A2: PLA2G4A (102458559), 102451624, PLA2G4B (102451529), 106732453, 106732455, 102450053, 102448586, 102448831, 102449068, 102449310, PLA2G4E (102452248), 102452501, 102462875, 102446945, 112547289, 112547387, 102444412; HRAS-like suppressor 3: 102459953, 102459481, 102459717, 102443502, 112546538.
- 1-(1-Alkenyl)-sn-glycero-3-phosphoethanolamine => 1-(1-Alkenyl)-sn-glycerol. 1-(1-Alkenyl)-sn-glycero-3-phosphoethanolamine + H2O <=> 1-(1-Alkenyl)-sn-glycerol + Ethanolamine phosphate (R07380, EC 3.1.4.-). Catalysed by ectonucleotide pyrophosphatase/phosphodiesterase family member 6: ENPP6 (102449950).
- 1-(1-Alkenyl)-sn-glycero-3-phosphoethanolamine => 1-(1-Alkenyl)-sn-glycero-3-phosphate. 1-(1-Alkenyl)-sn-glycero-3-phosphoethanolamine + H2O <=> 1-(1-Alkenyl)-sn-glycero-3-phosphate + Ethanolamine (R07388, EC 3.1.4.39). Catalysed by ectonucleotide pyrophosphatase/phosphodiesterase family member 2: ENPP2 (102462851); lysophospholipase D: GDPD1 (102455295).
- O-1-Alk-1-enyl-2-acyl-sn-glycero-3-phosphoethanolamine <=> 1-Alkenyl-2-acylglycerol. O-1-Alk-1-enyl-2-acyl-sn-glycero-3-phosphoethanolamine + CMP <=> 1-Alkenyl-2-acylglycerol + CDP-ethanolamine (R07384, EC 2.7.8.1). Catalysed by ethanolaminephosphotransferase: SELENOI (102456863); choline/ethanolamine phosphotransferase: CEPT1 (102461379).
- O-1-Alk-1-enyl-2-acyl-sn-glycero-3-phosphoethanolamine => 2-Acyl-1-(1-alkenyl)-sn-glycero-3-phosphate. O-1-Alk-1-enyl-2-acyl-sn-glycero-3-phosphoethanolamine + H2O <=> 2-Acyl-1-(1-alkenyl)-sn-glycero-3-phosphate + Ethanolamine (R07385, EC 3.1.4.4). Catalysed by phospholipase D1/2: PLD2 (102453375), PLD1 (102453139); phospholipase D3/4: 102463517, PLD3 (102459636), PLD4 (102455091).
- 1-Alkyl-2-acetyl-sn-glycerol => 2-Acetyl-1-alkyl-sn-glycero-3-phosphocholine. CDP-choline + 1-Alkyl-2-acetyl-sn-glycerol <=> CMP + 2-Acetyl-1-alkyl-sn-glycero-3-phosphocholine (R04321, EC 2.7.8.2). Catalysed by diacylglycerol cholinephosphotransferase: CHPT1 (102458739); choline/ethanolamine phosphotransferase: CEPT1.
- 2-Acetyl-1-alkyl-sn-glycero-3-phosphocholine => 1-Organyl-2-lyso-sn-glycero-3-phosphocholine. 2-Acetyl-1-alkyl-sn-glycero-3-phosphocholine + H2O <=> 1-Organyl-2-lyso-sn-glycero-3-phosphocholine + Acetate (R04452, EC 3.1.1.47). Catalysed by platelet-activating factor acetylhydrolase: PLA2G7 (102458827), PAFAH2 (102453738); platelet-activating factor acetylhydrolase IB subunit alpha: PAFAH1B1 (102463961); platelet-activating factor acetylhydrolase IB subunit beta/gamma: PAFAH1B2 (102447077).
- 1-Organyl-2-lyso-sn-glycero-3-phosphocholine => 2-Acetyl-1-alkyl-sn-glycero-3-phosphocholine. Acetyl-CoA + 1-Organyl-2-lyso-sn-glycero-3-phosphocholine <=> CoA + 2-Acetyl-1-alkyl-sn-glycero-3-phosphocholine (R03437, EC 2.3.1.67). Catalysed by lysophosphatidylcholine acyltransferase / lyso-PAF acetyltransferase: LPCAT2 (102462907), LPCAT1 (102450224); lysophospholipid acyltransferase: LPCAT4.
- 1-Organyl-2-lyso-sn-glycero-3-phosphocholine => 1-Radyl-2-acyl-sn-glycero-3-phosphocholine. Acyl-CoA + 1-Organyl-2-lyso-sn-glycero-3-phosphocholine <=> CoA + 1-Radyl-2-acyl-sn-glycero-3-phosphocholine (R03438, EC 2.3.1.23). Catalysed by lysophosphatidylcholine acyltransferase / lyso-PAF acetyltransferase: LPCAT2, LPCAT1.
- 1-Radyl-2-acyl-sn-glycero-3-phosphocholine => 1-Organyl-2-lyso-sn-glycero-3-phosphocholine. 1-Radyl-2-acyl-sn-glycero-3-phosphocholine + H2O <=> 1-Organyl-2-lyso-sn-glycero-3-phosphocholine + Carboxylate (R07387, EC 3.1.1.4). Catalysed by secretory phospholipase A2: 102450450, PLA2G5, PLA2G10, PLA2G1B, PLA2G2F, PLA2G12B, 102447780; phospholipase B1, membrane-associated: PLB1; cytosolic phospholipase A2: PLA2G4A, 102451624, PLA2G4B, 106732453, 106732455, 102450053, 102448586, 102448831, 102449068, 102449310, PLA2G4E, 102452501, 102462875, 102446945, 112547289, 112547387, 102444412; HRAS-like suppressor 3: 102459953, 102459481, 102459717, 102443502, 112546538.
- 2-Acyl-1-alkyl-sn-glycero-3-phosphate => 1-Alkyl-2-acylglycerol. 2-Acyl-1-alkyl-sn-glycero-3-phosphate + H2O <=> 1-Alkyl-2-acylglycerol + Orthophosphate (R04162, EC 3.1.3.4). Catalysed by phospholipid phosphatase: 102456134, PLPP1 (102457256), PLPP2 (102460931), PLPP3 (102452592).
- 1-Alkyl-2-acylglycerol => 1-Alkyl-2-acylglycerophosphoethanolamine. CDP-ethanolamine + 1-Alkyl-2-acylglycerol <=> CMP + 1-Alkyl-2-acylglycerophosphoethanolamine (R06364, EC 2.7.8.1). Catalysed by ethanolaminephosphotransferase: SELENOI; choline/ethanolamine phosphotransferase: CEPT1.
- 1-Alkyl-2-acylglycerophosphoethanolamine => O-1-Alk-1-enyl-2-acyl-sn-glycero-3-phosphoethanolamine. 1-Alkyl-2-acylglycerophosphoethanolamine + 2 Ferrocytochrome b5 + Oxygen + 2 H+ <=> O-1-Alk-1-enyl-2-acyl-sn-glycero-3-phosphoethanolamine + 2 Ferricytochrome b5 + 2 H2O (R04571, EC 1.14.19.77). Catalysed by plasmanylethanolamine desaturase: PEDS1 (102450275), 102453654.
- 1-Alkyl-2-acylglycerol => 1-Radyl-2-acyl-sn-glycero-3-phosphocholine. 1-Alkyl-2-acylglycerol + CDP-choline <=> 1-Radyl-2-acyl-sn-glycero-3-phosphocholine + CMP (R07389, EC 2.7.8.2). Catalysed by diacylglycerol cholinephosphotransferase: CHPT1; choline/ethanolamine phosphotransferase: CEPT1.
- Acylglycerone phosphate => O-Alkylglycerone phosphate. Acylglycerone phosphate + Long-chain alcohol <=> O-Alkylglycerone phosphate + Long-chain acid anion (R04311, EC 2.5.1.26). Catalysed by alkyldihydroxyacetonephosphate synthase: AGPS (102454366).

Compounds on the reference map, across all species:
sn-Glycero-3-phosphocholine; Plasmenylcholine; sn-Glycero-3-phosphoethanolamine; 2-Acetyl-1-alkyl-sn-glycero-3-phosphate; 1-Alkyl-sn-glycerol; 1-Alkyl-2-acylglycerol; Acylglycerone phosphate; 1-Alkenyl-2-acylglycerol; O-Alkylglycerone phosphate; 1-Alkyl-2-acetyl-sn-glycerol; 1-Alkyl-sn-glycero-3-phosphate; 1-Organyl-2-lyso-sn-glycero-3-phosphocholine; 1-O-Alkyl-2-acetyl-3-acyl-sn-glycerol; 1-Alkyl-2-acylglycerophosphoethanolamine; 1-(1-Alkenyl)-sn-glycero-3-phosphocholine; 2-Acetyl-1-alkyl-sn-glycero-3-phosphocholine; 1-(1-Alkenyl)-sn-glycero-3-phosphoethanolamine; O-1-Alk-1-enyl-2-acyl-sn-glycero-3-phosphoethanolamine; 1-Radyl-2-acyl-sn-glycero-3-phosphocholine; 2-Acyl-1-alkyl-sn-glycero-3-phosphate; 1-(1-Alkenyl)-sn-glycerol; 1-(1-Alkenyl)-sn-glycero-3-phosphate; 2-Acyl-1-(1-alkenyl)-sn-glycero-3-phosphate; Seminolipid; Galactosyl-1-alkyl-2-acylglycerol

Modules complete in this genome:
- Sulfoglycolipids biosynthesis, ceramide/1-alkyl-2-acylglycerol => sulfatide/seminolipid (M00067)

Related pathways:
- Glycerophospholipid metabolism
